Pathway: Bacterial secretion system - Geobacillus icigianus
KEGG pathway gic03070
Organism: Geobacillus icigianus (Prokaryotes > Bacteria > Bacilli > Geobacillus)
The steps and any description are KEGG's general ones. This genome's genes are matched to them by orthology.
Only part of this genome's gene assignments is listed here.
Class: Environmental Information Processing > Membrane transport

[Genes]
* secE (ACPVTF_00570): preprotein translocase subunit SecE [K03073]
* secG (ACPVTF_15940): preprotein translocase subunit SecG [K03075]
* secY (ACPVTF_00745): preprotein translocase subunit SecY [K03076]
* ffh (ACPVTF_06750): signal recognition particle subunit SRP54 [K03106; EC 3.6.5.4]
* ftsY (ACPVTF_06740): fused signal recognition particle receptor [K03110]
* yajC (ACPVTF_13245): preprotein translocase subunit YajC [K03210]
